Nutrient uptake > phosphorus assimilation > phosphate signalling > transcription factor (PHR1)
Triticum dicoccoides, MapMan bin assignment (PLAZA 5.0)

Identifier: 25.3.1.1
Parent bin: Nutrient uptake > phosphorus assimilation > phosphate signalling

Genes assigned to this bin (3):
- TRIDC3BG017480
- LOC119267199 (protein PHOSPHATE STARVATION RESPONSE 2-like)
- TRIDC4AG018280
